Glycerol degradation via glycerol kinase pathway in Pseudonaja textilis

Class: Polyol metabolism. Proteins placed by automatic annotation (unreviewed entries).

Other members. Genes: GK (A0A670Z1J4)
